Organism: Mus musculus

Inferred computationally, by protein orthology, from the curated human pathway; names of forms and residue numbers follow that pathway's proteins.

Steps:

Step 1. GRB2-1:SOS1 binds p-Y-SHC
Equation: p-Y-SHC + GRB2-1:SOS1 → GRB2-1:SOS1:p-Y-SHC
Location: cytosol
Where:
  p-Y-SHC = any of phospho-Shc1(1-583) {O4'-phospho-L-tyrosine}, phospho-Shc2, phospho-Shc3
  phospho-Shc2: with O4'-phospho-L-tyrosine
  phospho-Shc3: with O4'-phospho-L-tyrosine
  GRB2-1:SOS1 = complex of SOS1, GRB2-1
  GRB2-1:SOS1:p-Y-SHC = complex of p-Y-SHC, GRB2-1:SOS1
PMID: 8810325
Follows, from another pathway: GRB2-1 binds SOS1

Members (sub-pathways included) (13): Grb2, Hras, Kras, Mapk11, Mapk14, Mapkapk2, Mapkapk3, Nras, Ralgds, Shc1, Shc2, Shc3, Sos1

These steps make up the pathway: Signalling to RAS
Reactome R-MMU-167044; GO: Ras protein signal transduction (GO:0007265)

Parent pathway: Signalling to ERKs
Sub-pathways:
- p38MAPK events

PMID: 11520933